A KEGG organism pathway
Organism: Rickettsia monacensis (Prokaryotes > Bacteria > Alphaproteobacteria > Rickettsia)
Derived from the reference map by orthology, which does not show that the pathway is active here.

## Interactions and regulation (reference wiring, genes placed by orthology)
- lpxA activates KDO2-lipid A.

## Genes
- degP1 (RMONA_02905): putative periplasmic serine endoprotease DegP-like precursor [K04771; EC 3.4.21.107]
- bepC (RMONA_03825): Outer membrane efflux protein BepC precursor [K12340]
- lpxA (RMONA_02205): Acyl-[acyl-carrier-protein]--UDP-N-acetylglucosamine O-acyltransferase [K00677; EC 2.3.1.129]

Name of this pathway: Cationic antimicrobial peptide (CAMP) resistance - Rickettsia monacensis
KEGG pathway rmc01503
Class: Human Diseases > Drug resistance: antimicrobial
